Pyridoxal 5'-phosphate salvage in Bradyrhizobium pachyrhizi

Class: Cofactor metabolism. Proteins placed by automatic annotation (unreviewed entries).

Sub-pathway: pyridoxal 5'-phosphate from pyridoxine 5'-phosphate
Step 1 of 1: pyridoxal 5'-phosphate synthase (EC 1.4.3.5). Genes: pdxH (GPL21_20550, A0A844SNY8)
  pyridoxine 5'-phosphate + O2 = pyridoxal 5'-phosphate + H2O2 [RHEA:15149]
  pyridoxamine 5'-phosphate + O2 + H2O = pyridoxal 5'-phosphate + H2O2 + NH4(+) [RHEA:15817]
